Organism: Mus musculus (translated from human by orthology)
Evidence: text mining, prediction, high-throughput screens or automatic expansion of pathway diagrams; not curated as such by hand

Text-mined or predicted regulation:
Transcription factors without a cited paper, each regulates transcription of [this gene product]: Ctcf, E2f1, Esr1, Fos, Foxa1, Foxp1, Gata3, Tal1, Tfap2c [PAZAR, DoRothEA confidence D]

Target: Zng1
Identifier: Q8VEH6
Protein name: Zinc-regulated GTPase metalloprotein activator 1